A KEGG organism pathway
Organism: Hipposideros armiger (great roundleaf bat) (Eukaryotes > Animals > Mammals > Chiroptera)
Genes are placed on KEGG's reference pathway by orthology. The organism may not use every step.

Interactions and regulation (reference wiring, genes placed by orthology):
Key: -> activation, -| inhibition, => induced expression, =| repressed expression, --- binding, -+- dissociation, ..> indirect effect, -/- lost interaction, ... state change.
TNF -> TNFRSF1A
TNFRSF1A -> NSMAF; TRADD
TRADD -> TRAF2
TRAF2 -> SPHK2/SPHK1 (indirect effect)
NSMAF -> SMPD2
Peroxynitrite -> SMPD1 (indirect effect)
Adenosine -> ADORA1/BDKRB2/OPRD1
ADORA1/BDKRB2/OPRD1 -> GNAI2/GNAI3/GNAI1
GNAI2/GNAI3/GNAI1 -> PLCB4 group (PLCB4, PLCB1, PLCB3, PLCB2)
PLCB4 group -> PRKCE (indirect effect)
PRKCE -> SPHK2/SPHK1
FCER1A/MS4A2/FCER1G --- FYN
FYN -> GAB2
GAB2 -> PIK3CD group (PIK3CD, PIK3CB, PIK3CA, PIK3R2, PIK3R1, PIK3R3)
PIK3CD group -> Phosphatidylinositol-3,4,5-trisphosphate
Phosphatidylinositol-3,4,5-trisphosphate -> PLD2/PLD1
PLD2/PLD1 -> SPHK2/SPHK1
N-Acylsphingosine -> CTSD; MAP3K5; PRKCZ; PPP2CA group (PPP2CA, PPP2CB, PPP2R1B, PPP2R1A, PPP2R2A, PPP2R2C, PPP2R2D, PPP2R3B, PPP2R3C, PPP2R3A, PPP2R5C, PPP2R5A, PPP2R5B, PPP2R5D, PPP2R5E, 109392769 [PPP2R2])
MAP3K5 -> MAPK8/MAPK9/109377948 [JNK]; MAPK14 group (MAPK14, MAPK13, MAPK12, MAPK11)
MAPK14 group -> BAX (indirect effect)
MAPK14 group -| AKT1 group (AKT1, AKT2, AKT3, 109385878 [AKT])
AKT1 group -> BCL2
BCL2 --- TP53
MAPK8/MAPK9/109377948 [JNK] -> BAX (indirect effect)
CTSD -> BID (indirect effect)
BID -> BAX
PRKCZ -| AKT1 group
PPP2CA group -| AKT1 group; BCL2 (dephosphorylation)
KNG1 -> ADORA1/BDKRB2/OPRD1
MAPK3/MAPK1 -> SPHK2/SPHK1
Sphingosine 1-phosphate -> S1PR1; S1PR2; S1PR3; S1PR4; S1PR5
S1PR2 -> GNAI2/GNAI3/GNAI1; 109385746 [GNAQ]; GNA12/GNA13
GNAI2/GNAI3/GNAI1 -> HRAS group (HRAS, KRAS, NRAS, 109385150 [HRAS]); PIK3CD group
HRAS group -> RAF1
RAF1 -> MAP2K1/MAP2K2 (phosphorylation)
MAP2K1/MAP2K2 -> MAPK3/MAPK1 (phosphorylation)
PIK3CD group -> RAC1/RAC2/RAC3
Phosphatidylinositol-3,4,5-trisphosphate -> PDPK1
PDPK1 -> AKT1 group
AKT1 group -> NOS3 (phosphorylation)
NOS3 -> Nitric oxide
PLCB4 group -> D-myo-Inositol 1,4,5-trisphosphate; Diacylglycerol
Diacylglycerol -> PRKCA/PRKCB/PRKCG
109385746 [GNAQ] -> PLCB4 group
GNA12/GNA13 -> RHOA
RHOA -> ROCK1/ROCK2
ROCK1/ROCK2 -> PTEN; NFKB1/RELA
S1PR1 -> GNAI2/GNAI3/GNAI1
S1PR5 -> GNAI2/GNAI3/GNAI1; GNA12/GNA13
S1PR3 -> GNAI2/GNAI3/GNAI1; 109385746 [GNAQ]; GNA12/GNA13
S1PR4 -> GNAI2/GNAI3/GNAI1; GNA12/GNA13

Genes:
SPTLC2 (109381600): serine palmitoyltransferase 2 [K00654; EC 2.3.1.50]
SPTLC3 (109378966): serine palmitoyltransferase 3 [K00654; EC 2.3.1.50]
SPTLC1 (109396678): serine palmitoyltransferase 1 isoform X1 [K00654; EC 2.3.1.50]
SPTSSA (109376539): serine palmitoyltransferase small subunit A [K26384]
SPTSSB (109373119): serine palmitoyltransferase small subunit B [K26384]
CERS1 (109382399): ceramide synthase 1 [K04710; EC 2.3.1.299]
CERS2 (109372275): ceramide synthase 2 isoform X1 [K24621; EC 2.3.1.297]
CERS4 (109396095): ceramide synthase 4 isoform X1 [K24621; EC 2.3.1.297]
CERS3 (109380354): ceramide synthase 3 [K24622; EC 2.3.1.297, 2.3.1.298]
CERS6 (109390309): ceramide synthase 6 isoform X1 [K23727; EC 2.3.1.291]
CERS5 (109393272): ceramide synthase 5 isoform X1 [K23727; EC 2.3.1.291]
DEGS2 (109381071): sphingolipid delta(4)-desaturase/C4-monooxygenase DES2 isoform X1 [K04712; EC 1.14.19.17, 1.14.18.5]
DEGS1 (109381186): sphingolipid delta(4)-desaturase DES1 [K04712; EC 1.14.19.17, 1.14.18.5]
SMPD1 (109376525): sphingomyelin phosphodiesterase [K12350; EC 3.1.4.12]
SGMS2 (109379483): phosphatidylcholine:ceramide cholinephosphotransferase 2 [K04714; EC 2.7.8.27, 2.7.8.48, 3.1.4.62]
SGMS1 (109387531): phosphatidylcholine:ceramide cholinephosphotransferase 1 [K04714; EC 2.7.8.27, 2.7.8.48, 3.1.4.62]
TNF (109373073): tumor necrosis factor isoform X1 [K03156]
TNFRSF1A (109373644): tumor necrosis factor receptor superfamily member 1A [K03158]
NSMAF (109376138): protein FAN isoform X1 [K18953]
SMPD2 (109391424): sphingomyelin phosphodiesterase 2 [K12351; EC 3.1.4.12]
ASAH1 (109394586): acid ceramidase [K12348; EC 3.5.1.23]
ASAH2 (109387522): neutral ceramidase [K12349; EC 3.5.1.23]
109377289: alkaline ceramidase 2-like [K01441; EC 3.5.1.23]
ACER2 (109391488): alkaline ceramidase 2 isoform X1 [K01441; EC 3.5.1.23]
ACER1 (109388589): alkaline ceramidase 1 [K01441; EC 3.5.1.23]
TRADD (109390108): tumor necrosis factor receptor type 1-associated DEATH domain protein isoform X1 [K03171]
TRAF2 (109381672): TNF receptor-associated factor 2 [K03173; EC 2.3.2.27]
CTSD (109395931): cathepsin D [K01379; EC 3.4.23.5]
BID (109373303): BH3-interacting domain death agonist [K04726]
BAX (109391068): apoptosis regulator BAX [K02159]
MAP3K5 (109385622): mitogen-activated protein kinase kinase kinase 5 [K04426; EC 2.7.11.25]
MAPK8 (109392215): mitogen-activated protein kinase 8 isoform X1 [K04440; EC 2.7.11.24]
109377948: mitogen-activated protein kinase 10 [K04440; EC 2.7.11.24]
MAPK9 (109392748): mitogen-activated protein kinase 9 [K04440; EC 2.7.11.24]
MAPK14 (109395979): mitogen-activated protein kinase 14 isoform X1 [K04441; EC 2.7.11.24]
MAPK13 (109395980): mitogen-activated protein kinase 13 isoform X1 [K04441; EC 2.7.11.24]
MAPK12 (109396629): mitogen-activated protein kinase 12 isoform X1 [K04441; EC 2.7.11.24]
MAPK11 (109396630): mitogen-activated protein kinase 11 isoform X1 [K04441; EC 2.7.11.24]
PRKCZ (109391154): protein kinase C zeta type isoform X1 [K18952; EC 2.7.11.13]
AKT1 (109381083): RAC-alpha serine/threonine-protein kinase [K04456; EC 2.7.11.1]
109385878: RAC-beta serine/threonine-protein kinase-like isoform X1 [K04456; EC 2.7.11.1]
AKT2 (109374859): RAC-beta serine/threonine-protein kinase [K04456; EC 2.7.11.1]
AKT3 (109385353): RAC-gamma serine/threonine-protein kinase isoform X1 [K04456; EC 2.7.11.1]
BCL2 (109390784): apoptosis regulator Bcl-2 isoform X1 [K02161]
PPP2CA (109382627): serine/threonine-protein phosphatase 2A catalytic subunit alpha isoform isoform X1 [K04382; EC 3.1.3.16]
PPP2CB (109382969): serine/threonine-protein phosphatase 2A catalytic subunit beta isoform [K04382; EC 3.1.3.16]
PPP2R1B (109388695): serine/threonine-protein phosphatase 2A 65 kDa regulatory subunit A beta isoform isoform X1 [K03456]
PPP2R1A (109377484): serine/threonine-protein phosphatase 2A 65 kDa regulatory subunit A alpha isoform [K03456]
109392769: serine/threonine-protein phosphatase 2A 55 kDa regulatory subunit B beta isoform-like [K04354]
PPP2R2A (109391741): serine/threonine-protein phosphatase 2A 55 kDa regulatory subunit B alpha isoform [K04354]
PPP2R2C (109374120): protein phosphatase 2, regulatory subunit B, gamma [K04354]
PPP2R2D (109383556): serine/threonine-protein phosphatase 2A 55 kDa regulatory subunit B delta isoform isoform X1 [K04354]
PPP2R3B (109375567): serine/threonine-protein phosphatase 2A regulatory subunit B'' subunit beta [K11583]
PPP2R3C (109383886): serine/threonine-protein phosphatase 2A regulatory subunit B'' subunit gamma isoform X1 [K11583]
PPP2R3A (109389233): serine/threonine-protein phosphatase 2A regulatory subunit B'' subunit alpha isoform X1 [K11583]
PPP2R5C (109381056): serine/threonine-protein phosphatase 2A 56 kDa regulatory subunit gamma isoform isoform X1 [K11584]
PPP2R5A (109379146): serine/threonine-protein phosphatase 2A 56 kDa regulatory subunit alpha isoform [K11584]
PPP2R5B (109384306): serine/threonine-protein phosphatase 2A 56 kDa regulatory subunit beta isoform [K11584]
PPP2R5D (109382865): serine/threonine-protein phosphatase 2A 56 kDa regulatory subunit delta isoform [K11584]
PPP2R5E (109375911): serine/threonine-protein phosphatase 2A 56 kDa regulatory subunit epsilon isoform isoform X1 [K11584]
TP53 (109394672): cellular tumor antigen p53 isoform X1 [K04451]
FCER1A (109377563): high affinity immunoglobulin epsilon receptor subunit alpha [K08089]
MS4A2 (109390007): high affinity immunoglobulin epsilon receptor subunit beta [K08090]
FCER1G (109376936): high affinity immunoglobulin epsilon receptor subunit gamma [K07983]
FYN (109384758): tyrosine-protein kinase Fyn isoform X1 [K05703; EC 2.7.10.2]
GAB2 (109371247): GRB2-associated-binding protein 2 [K08091]
PIK3CD (109381238): phosphatidylinositol 4,5-bisphosphate 3-kinase catalytic subunit delta isoform [K00922; EC 2.7.1.153]
PIK3CB (109394108): phosphatidylinositol 4,5-bisphosphate 3-kinase catalytic subunit beta isoform [K00922; EC 2.7.1.153]
PIK3CA (109372681): phosphatidylinositol 4,5-bisphosphate 3-kinase catalytic subunit alpha isoform isoform X1 [K00922; EC 2.7.1.153]
PIK3R2 (109382484): phosphatidylinositol 3-kinase regulatory subunit beta [K02649]
PIK3R1 (109395865): phosphatidylinositol 3-kinase regulatory subunit alpha isoform X1 [K02649]
PIK3R3 (109373811): phosphatidylinositol 3-kinase regulatory subunit gamma isoform X1 [K02649]
PLD2 (109394696): phospholipase D2 isoform X1 [K01115; EC 3.1.4.4]
PLD1 (109371666): phospholipase D1 [K01115; EC 3.1.4.4]
SPHK2 (109391059): sphingosine kinase 2 isoform X1 [K04718; EC 2.7.1.91]
SPHK1 (109383749): sphingosine kinase 1 isoform X1 [K04718; EC 2.7.1.91]
KNG1 (109371464): kininogen-1 isoform X1 [K03898]
ADORA1 (109380484): adenosine receptor A1 isoform X1 [K04265]
BDKRB2 (109382719): B2 bradykinin receptor [K03916]
OPRD1 (109392435): delta-type opioid receptor [K04213]
GNAI2 (109377665): guanine nucleotide-binding protein G(i) subunit alpha-2 [K04630]
GNAI3 (109375288): guanine nucleotide-binding protein G(k) subunit alpha [K04630]
GNAI1 (109392892): guanine nucleotide-binding protein G(i) subunit alpha-1 [K04630]
PLCB4 (109378976): 1-phosphatidylinositol 4,5-bisphosphate phosphodiesterase beta-4 [K05858; EC 3.1.4.11]
PLCB1 (109378977): 1-phosphatidylinositol 4,5-bisphosphate phosphodiesterase beta-1 [K05858; EC 3.1.4.11]
PLCB3 (109384329): 1-phosphatidylinositol 4,5-bisphosphate phosphodiesterase beta-3 isoform X1 [K05858; EC 3.1.4.11]
PLCB2 (109383976): LOW QUALITY PROTEIN: 1-phosphatidylinositol 4,5-bisphosphate phosphodiesterase beta-2 [K05858; EC 3.1.4.11]
PRKCE (109393868): protein kinase C epsilon type [K18050; EC 2.7.11.13]
MAPK3 (109385803): mitogen-activated protein kinase 3 isoform X1 [K04371; EC 2.7.11.24]
MAPK1 (109394900): mitogen-activated protein kinase 1 [K04371; EC 2.7.11.24]
SGPP1 (109375914): sphingosine-1-phosphate phosphatase 1 isoform X1 [K04716; EC 3.1.3.114]
SGPP2 (109396189): sphingosine-1-phosphate phosphatase 2 isoform X1 [K04717; EC 3.1.3.114]
ABCC1 (109395236): multidrug resistance-associated protein 1 [K05665; EC 7.6.2.3]
SGPL1 (109372259): sphingosine-1-phosphate lyase 1 [K01634; EC 4.1.2.27]
S1PR1 (109371358): sphingosine 1-phosphate receptor 1 [K04288]
S1PR2 (109391638): sphingosine 1-phosphate receptor 2 [K04292]
HRAS (109375639): GTPase HRas isoform X1 [K02833]
109385150: GTPase HRas-like [K02833]
KRAS (109389264): GTPase KRas isoform X1 [K07827]
NRAS (109377015): GTPase NRas [K07828]
RAF1 (109384548): RAF proto-oncogene serine/threonine-protein kinase isoform X1 [K04366; EC 2.7.11.1]
MAP2K1 (109385252): dual specificity mitogen-activated protein kinase kinase 1 isoform X1 [K04368; EC 2.7.12.2]
MAP2K2 (109388626): dual specificity mitogen-activated protein kinase kinase 2 [K04369; EC 2.7.12.2]
PDPK1 (109385875): 3-phosphoinositide-dependent protein kinase 1 [K06276; EC 2.7.11.1]
NOS3 (109389680): nitric oxide synthase, endothelial [K13242; EC 1.14.13.39]
RAC1 (109380150): ras-related C3 botulinum toxin substrate 1 [K04392]
RAC2 (109394502): ras-related C3 botulinum toxin substrate 2 [K07860]
RAC3 (109393041): ras-related C3 botulinum toxin substrate 3 isoform X1 [K07861]
S1PR3 (109376925): sphingosine 1-phosphate receptor 3 [K04290]
109385746: guanine nucleotide-binding protein G(q) subunit alpha-like [K04634]
PRKCA (109380289): protein kinase C alpha type isoform X1 [K02677; EC 2.7.11.13]
PRKCB (109386578): protein kinase C beta type isoform X1 [K19662; EC 2.7.11.13]
PRKCG (109372505): protein kinase C gamma type [K19663; EC 2.7.11.13]
S1PR4 (109388553): sphingosine 1-phosphate receptor 4 [K04293]
S1PR5 (109391650): sphingosine 1-phosphate receptor 5 [K04295]
GNA12 (109380223): guanine nucleotide-binding protein subunit alpha-12 [K04346]
GNA13 (109380315): guanine nucleotide-binding protein subunit alpha-13 [K04639]
RHOA (109376114): transforming protein RhoA isoform X1 [K04513]
ROCK1 (109388840): rho-associated protein kinase 1 isoform X1 [K04514; EC 2.7.11.39]
ROCK2 (109386644): rho-associated protein kinase 2 [K17388; EC 2.7.11.39]
PTEN (109387530): phosphatidylinositol 3,4,5-trisphosphate 3-phosphatase and dual-specificity protein phosphatase PTEN isoform X1 [K01110; EC 3.1.3.16, 3.1.3.48, 3.1.3.67]
NFKB1 (109372541): nuclear factor NF-kappa-B p105 subunit isoform X1 [K02580]
RELA (109384322): transcription factor p65 isoform X1 [K04735]

Compounds on the reference map, across all species:
L-Serine; Palmitoyl-CoA; Diacylglycerol; N-Acylsphingosine; Adenosine; Sphingosine; Ethanolamine phosphate; Nitric oxide; Sphingomyelin; Sphinganine; D-myo-Inositol 1,4,5-trisphosphate; Phosphatidylinositol-3,4,5-trisphosphate; Sphingosine 1-phosphate; Dihydroceramide; Peroxynitrite

This pathway is Sphingolipid signaling pathway - Hipposideros armiger (great roundleaf bat).
KEGG pathway hai04071
Class: Environmental Information Processing > Signal transduction

Sphingomyelin (SM) and its metabolic products are now known to have second messenger functions in a variety of cellular signaling pathways. Particularly, the sphingolipid metabolites, ceramide (Cer) and sphingosine-1-phosphate (S1P), have emerged as a new class of potent bioactive molecules. Ceramide can be generated de novo or by hydrolysis of membrane sphingomyelin by sphingomyelinase (SMase). Ceramide is subsequently metabolized by ceramidase to generate sphingosine (Sph) which in turn produces S1P through phosphorylation by sphingosine kinases 1 and 2 (SphK1, 2). Both ceramide and S1P regulate cellular responses to stress, with generally opposing effects. S1P functions as a growth and survival factor, acting as a ligand for a family of G protein-coupled receptors, whereas ceramide activates intrinsic and extrinsic apoptotic pathways through receptor-independent mechanisms.

Related pathways:
Sphingolipid metabolism; MAPK signaling pathway; Lysosome; PI3K-Akt signaling pathway
